Organism: Sphingorhabdus profundilacus. Proteins placed by automatic annotation (unreviewed entries).

Sub-pathway: sulfite from sulfate
Step 1 of 3: sulfate adenylyltransferase (EC 2.7.7.4); adenylyl-sulfate kinase (EC 2.7.1.25). Genes: cysN (EUU23_10930, A0A6I4LXB5)
  sulfate + ATP + H(+) = adenosine 5'-phosphosulfate + diphosphate [RHEA:18133]
  adenosine 5'-phosphosulfate + ATP = 3'-phosphoadenylyl sulfate + ADP + H(+) [RHEA:24152]

Pathway: hydrogen sulfide biosynthesis (sulfur metabolism) in Sphingorhabdus profundilacus.
